Coccomyxa subellipsoidea C-169: enzymatic reactions outside pathways, EC 5.3

Source: CsubellipsoideaCyc

Reactions:
- 2-oxo-3-phenylpropanoate => enol-phenylpyruvate (EC 5.3.2.1; PHENYLPYRUVATE-TAUTOMERASE-RXN; spontaneous)
   enzyme: Phenylpyruvate tautomerase, encoded by 57937; evidence: computational
- 5-(methylthio)-2,3-dioxopentyl 1-phosphate => H+ + 2-hydroxy-5-(methylthio)-3-oxopent-1-enyl 1-phosphate (EC 5.3.2.5; R82-RXN)
   enzyme: 2,3-diketo-5-methylthio-1-phosphopentane enolase, encoded by 27259; evidence: computational
- 3-cis-dodecenoyl-CoA <=> trans-dodec-2-enoyl-CoA (EC 5.3.3.8; RXN-7931)
   enzyme: Δ3,Δ2-enoyl-CoA isomerase, encoded by 54823, 22935; evidence: computational
- violaxanthin <=> trans-neoxanthin (EC 5.3.99.9; RXN1F-155)
   enzyme: neoxanthin synthase, encoded by 60902; evidence: computational
- (5S,6S)-6-amino-5-hydroxycyclohexa-1,3-diene-1-carboxylate <=> (1R,6S)-6-amino-5-oxocyclohex-2-ene-1-carboxylate (EC 5.3.3.17; RXN-9031)
   enzyme: trans-2,3-dihydro-3-hydroxy-anthranilate isomerase, encoded by 32826; evidence: computational
- prostaglandin-H2 <=> thromboxane A2 (EC 5.3.99.5; THROMBOXANE-A-SYNTHASE-RXN)
   enzyme: thromboxane-A synthase, encoded by 39702; evidence: computational
- D-xylopyranose <=> D-xylulose (EC 5.3.1.5; XYLISOM-RXN)
   enzyme: xylose isomerase, encoded by 53746; evidence: computational
- lathosterol <=> zymostenol (EC 5.3.3.5; RXN66-25)
   enzyme: Δ7-cholestenol Δ7-Δ8-isomerase, encoded by 13584; evidence: computational
- S-methyl-5-thio-α-D-ribose 1-phosphate <=> 5-methylthioribulose 1-phosphate (EC 5.3.1.23; 5.3.1.23-RXN)
   enzyme: 5-methylthioribose-1-phosphate isomerase, encoded by 65695; evidence: computational
- prostaglandin-H2 <=> prostaglandin E2 (EC 5.3.99.3; PROSTAGLANDIN-E-SYNTHASE-RXN)
   enzyme: prostaglandin E synthase, encoded by 14039, 22877; evidence: computational
